A KEGG organism pathway
Organism: Brucella sp. 2002734562 (Prokaryotes > Bacteria > Alphaproteobacteria > Brucella)
Projected from a reference pathway through KEGG orthologs, so not all of it need apply to this organism.

Reactions
  Lactoyl-CoA => (S)-Lactate. Lactoyl-CoA + Acetate <=> (S)-Lactate + Acetyl-CoA (R05508, EC 2.8.3.1). Catalysed by propionate CoA-transferase: BFS01_09750.
  Acrylamide => Acrylic acid. Acrylic acid + Ammonia <=> Acrylamide + H2O (R05551, EC 3.5.1.4). Catalysed by amidase: BFS01_10865, BFS01_15385.
  3-Vinylcatechol => 2-Hydroxy-6-oxoocta-2,4,7-trienoate. 3-Vinylcatechol + Oxygen <=> 2-Hydroxy-6-oxoocta-2,4,7-trienoate (R05404, EC 1.13.11.2). Catalysed by catechol 2,3-dioxygenase: BFS01_04115.
  2-Phenylacetamide => Phenylacetic acid. 2-Phenylacetamide + H2O <=> Phenylacetic acid + Ammonia (R02540, EC 3.5.1.4). Catalysed by amidase: BFS01_10865, BFS01_15385.

The pathway described above: Styrene degradation - Brucella sp. 2002734562
KEGG pathway bru00643
Class: Metabolism > Xenobiotics biodegradation and metabolism
